Organism: Roseovarius lutimaris. Proteins placed by automatic annotation (unreviewed entries).

Sub-pathway: 7,8-dihydroneopterin triphosphate from GTP
Step 1 of 1: GTP cyclohydrolase I (EC 3.5.4.16). Genes: SAMN04487859_1136 (A0A1I5DMG9), folE2 (SAMN04487859_11337, A0A1I5DPQ7)
  GTP + H2O = 7,8-dihydroneopterin 3'-triphosphate + formate + H(+) [RHEA:17473]

Pathway: 7,8-dihydroneopterin triphosphate biosynthesis (cofactor biosynthesis) in Roseovarius lutimaris.
